# RNA biosynthesis > organelle machinery > RNA polymerase activities > plastid-encoded RNA polymerase (PEP) complex > essential co-factor components > component PAP10/TrxZ

Organism: Marchantia polymorpha
Source: MapMan bin assignment (PLAZA 5.0)

Genes assigned to this bin (1):
- Mapoly0006s0285

Identifier: 15.6.1.2.2.10
Parent bin: RNA biosynthesis > organelle machinery > RNA polymerase activities > plastid-encoded RNA polymerase (PEP) complex > essential co-factor components
